# DNA damage response > DNA-protein crosslink (DPC) repair > protein component peptidase (WSS1a)

Organism: Brassica napus
Source: MapMan bin assignment (PLAZA 5.0)

Genes assigned to this bin (3):
- A08p00550
- C03p92860
- C03p93330

Identifier: 14.10.2
Parent bin: DNA damage response > DNA-protein crosslink (DPC) repair
